Organism: Arabidopsis thaliana
Source: PlantRegMap
Method: promoter scan with the factor's binding motif, no further support

Genes with the motif in their promoter (20):
AT1G09665 AT1G50220 AT2G06555 AT2G35220 AT3G03590 AT3G11770 AT3G49270 AT3G49480 AT4G00030 AT4G23820 AT4G23840 AT5G08510 AT5G38960 AT5G41830 ATCHR12 PDLP4 SD3 SDE3 TOPP7 VIM5

Regulon: MYC2 targets
Transcription factor gene: AT1G32640
Family: bHLH
Product: Basic helix-loop-helix (bHLH) DNA-binding family protein
